Organism: Pontibaca methylaminivorans. Proteins placed by automatic annotation (unreviewed entries).

Sub-pathway: cob(II)yrinate a,c-diamide from precorrin-2 (aerobic route)
Step 9 of 10: hydrogenobyrinic acid a,c-diamide synthase (glutamine-hydrolyzing) (EC 6.3.5.9). Genes: cobB (SAMN05421849_0348, A0A1R3WCD6)
  hydrogenobyrinate + 2 L-glutamine + 2 ATP + 2 H2O = hydrogenobyrinate a,c-diamide + 2 L-glutamate + 2 ADP + 2 phosphate + 2 H(+) [RHEA:12544]

Sub-pathway: adenosylcobalamin from cob(II)yrinate a,c-diamide
Step 2 of 7: corrinoid adenosyltransferase (EC 2.5.1.17). Genes: SAMN05421849_0384 (A0A1R3WGY1)
  2 cob(II)yrinate a,c diamide + reduced [electron-transfer flavoprotein] + 2 ATP = 2 adenosylcob(III)yrinate a,c-diamide + 2 triphosphate + oxidized [electron-transfer flavoprotein] + 3 H(+) [RHEA:11528]
  2 cob(II)alamin + reduced [electron-transfer flavoprotein] + 2 ATP = 2 adenosylcob(III)alamin + 2 triphosphate + oxidized [electron-transfer flavoprotein] + 3 H(+) [RHEA:28671]
Step 2 of 7: corrinoid adenosyltransferase (EC 2.5.1.17). Genes: SAMN05421849_1176 (A0A1R3WP26)
  2 cob(II)alamin + reduced [electron-transfer flavoprotein] + 2 ATP = 2 adenosylcob(III)alamin + 2 triphosphate + oxidized [electron-transfer flavoprotein] + 3 H(+) [RHEA:28671]
  2 cob(II)yrinate a,c diamide + reduced [electron-transfer flavoprotein] + 2 ATP = 2 adenosylcob(III)yrinate a,c-diamide + 2 triphosphate + oxidized [electron-transfer flavoprotein] + 3 H(+) [RHEA:11528]
Step 5 of 7: adenosylcobinamide-phosphate guanylyltransferase (EC 2.7.7.62); adenosylcobinamide kinase (EC 2.7.1.156). Genes: SAMN05421849_1807 (A0A1R3WWM6)
  adenosylcob(III)inamide phosphate + GTP + H(+) = adenosylcob(III)inamide-GDP + diphosphate [RHEA:22712]
  adenosylcob(III)inamide + ATP = adenosylcob(III)inamide phosphate + ADP + H(+) [RHEA:15769]
  adenosylcob(III)inamide + GTP = adenosylcob(III)inamide phosphate + GDP + H(+) [RHEA:15765]
Step 7 of 7: adenosylcobinamide-GDP ribazoletransferase (EC 2.7.8.26). Genes: cobS (SAMN05421849_0709, A0A1R3WHA4)
  alpha-ribazole 5'-phosphate + adenosylcob(III)inamide-GDP = adenosylcob(III)alamin 5'-phosphate + GMP + H(+) [RHEA:23560]
  alpha-ribazole + adenosylcob(III)inamide-GDP = adenosylcob(III)alamin + GMP + H(+) [RHEA:16049]

Not placed at a step:
Other members. Genes: SAMN05421849_0345 (A0A1R3WBQ0), SAMN05421849_0343 (A0A1R3WBV7), SAMN05421849_0341 (A0A1R3WCE5), SAMN05421849_0347 (A0A1R3WCL9), cobQ (SAMN05421849_0385, A0A1R3WD29), SAMN05421849_0344 (A0A1R3WEE8), SAMN05421849_0342 (A0A1R3WGA6), cobD (SAMN05421849_0949, A0A1R3WLP8)

Pathway: adenosylcobalamin biosynthesis (cofactor biosynthesis) in Pontibaca methylaminivorans.
